A KEGG organism pathway
Organism: Fusarium falciforme (Eukaryotes > Fungi > Ascomycetes > Sordariomycetes)
Projected from a reference pathway through KEGG orthologs, so not all of it need apply to this organism.

Reactions
Selenate => Adenylyl selenate. ATP + Selenate <=> Diphosphate + Adenylyl selenate (R04929, EC 2.7.7.4). Catalysed by sulfate adenylyltransferase: NCS54_00432500.
Se-Methyl-L-selenocysteine => Methaneselenol. Se-Methyl-L-selenocysteine + H2O <=> Pyruvate + Ammonia + Methaneselenol (R09366, EC 4.4.1.1). Catalysed by cystathionine gamma-lyase: NCS54_00067800.
L-Selenocysteine => L-Selenocystathionine. O-Phosphorylhomoserine + L-Selenocysteine <=> L-Selenocystathionine + Orthophosphate (R04944, EC 2.5.1.48). Catalysed by cystathionine gamma-synthase: NCS54_00100600, NCS54_00436800, NCS54_00510300, NCS54_01461700.
Selenohomocysteine => L-Selenomethionine. Selenohomocysteine + 5-Methyltetrahydropteroyltri-L-glutamate <=> L-Selenomethionine + Tetrahydropteroyltri-L-glutamate (R09365, EC 2.1.1.14). Catalysed by 5-methyltetrahydropteroyltriglutamate--homocysteine methyltransferase: NCS54_00658500.
L-Selenomethionine => Methaneselenol. L-Selenomethionine + H2O <=> Methaneselenol + Ammonia + 2-Oxobutanoate (R04770, EC 4.4.1.1). Catalysed by cystathionine gamma-lyase: NCS54_00067800.
L-Selenomethionine => Selenomethionyl-tRNA(Met). ATP + L-Selenomethionine + tRNA(Met) <=> AMP + Diphosphate + Selenomethionyl-tRNA(Met) (R04773, EC 6.1.1.10). Catalysed by methionyl-tRNA synthetase: NCS54_00389900, NCS54_01178100.
L-Selenocysteine => L-Selenocystathionine. O-Succinyl-L-homoserine + L-Selenocysteine <=> L-Selenocystathionine + Succinate (R04946, EC 2.5.1.48). Catalysed by cystathionine gamma-synthase: NCS54_00100600, NCS54_00436800, NCS54_00510300, NCS54_01461700.
Selenite => Hydrogen selenide. Hydrogen selenide + 3 NADP+ + 3 H2O <=> Selenite + 3 NADPH + 5 H+ (R03596, EC 1.8.1.9). Catalysed by thioredoxin reductase (NADPH): NCS54_00142100.
Methylselenic acid => Methaneselenol. 2 NADPH + 2 H+ + Methylselenic acid <=> 2 NADP+ + 2 H2O + Methaneselenol (R09372, EC 1.8.1.9). Catalysed by thioredoxin reductase (NADPH): NCS54_00142100.

Name of this pathway: Selenocompound metabolism - Fusarium falciforme
KEGG pathway ffc00450
Class: Metabolism > Metabolism of other amino acids
